DTTP biosynthesis in Limosilactobacillus frumenti DSM 13145

Class: Pyrimidine metabolism. Proteins placed by automatic annotation (unreviewed entries).

Member: thymidylate synthase (EC 2.1.1.45). Genes: thyA (FD27_GL000812, A0A0R1P4Q2)
  dUMP + (6R)-5,10-methylene-5,6,7,8-tetrahydrofolate = 7,8-dihydrofolate + dTMP [RHEA:12104]
